UDP-N-acetyl-alpha-D-glucosamine biosynthesis in Pseudobdellovibrio exovorus JSS

Class: Nucleotide-sugar biosynthesis. Proteins placed by automatic annotation (unreviewed entries).

Sub-pathway: UDP-N-acetyl-alpha-D-glucosamine from N-acetyl-alpha-D-glucosamine 1-phosphate
Step 1 of 1: UDP-N-acetylglucosamine diphosphorylase (EC 2.7.7.23); glucosamine-1-phosphate N-acetyltransferase (EC 2.3.1.157). Genes: glmU (A11Q_2162, M4VAX9)
  N-acetyl-alpha-D-glucosamine 1-phosphate + UTP + H(+) = UDP-N-acetyl-alpha-D-glucosamine + diphosphate [RHEA:13509]
  alpha-D-glucosamine 1-phosphate + acetyl-CoA = N-acetyl-alpha-D-glucosamine 1-phosphate + CoA + H(+) [RHEA:13725]
